Chorismate biosynthesis in Thiopseudomonas alkaliphila

Class: Metabolic intermediate biosynthesis. Proteins placed by automatic annotation (unreviewed entries).

Sub-pathway: chorismate from D-erythrose 4-phosphate and phosphoenolpyruvate
Step 1 of 7: 3-deoxy-7-phosphoheptulonate synthase (EC 2.5.1.54). Genes: AKN88_03185 (A0A0K1XD13)
  D-erythrose 4-phosphate + phosphoenolpyruvate + H2O = 7-phospho-2-dehydro-3-deoxy-D-arabino-heptonate + phosphate [RHEA:14717]
Step 2 of 7: 3-dehydroquinate synthase (EC 4.2.3.4). Genes: aroB (AKN88_04955, A0A0K1XHC0)
  7-phospho-2-dehydro-3-deoxy-D-arabino-heptonate = 3-dehydroquinate + phosphate [RHEA:21968]
Step 3 of 7: 3-dehydroquinate dehydratase (EC 4.2.1.10). Genes: aroQ (AKN88_03950, A0A0K1XDE5)
  3-dehydroquinate = 3-dehydroshikimate + H2O [RHEA:21096]
Step 4 of 7: shikimate dehydrogenase (NADP(+)) (EC 1.1.1.25). Genes: aroE (AKN88_05900, A0A0K1XEB3)
  shikimate + NADP(+) = 3-dehydroshikimate + NADPH + H(+) [RHEA:17737]
Step 5 of 7: shikimate kinase (EC 2.7.1.71). Genes: aroK (AKN88_04960, A0A0K1XDM7)
  shikimate + ATP = 3-phosphoshikimate + ADP + H(+) [RHEA:13121]
Step 6 of 7: 3-phosphoshikimate 1-carboxyvinyltransferase (EC 2.5.1.19). Genes: aroA (AKN88_01545, A0A0K1XC60)
  3-phosphoshikimate + phosphoenolpyruvate = 5-O-(1-carboxyvinyl)-3-phosphoshikimate + phosphate [RHEA:21256]
Step 7 of 7: chorismate synthase (EC 4.2.3.5). Genes: aroC (AKN88_02925, A0A0K1XCV1)
  5-O-(1-carboxyvinyl)-3-phosphoshikimate = chorismate + phosphate [RHEA:21020]
